Reactions with no subsystem in Alicyclobacillus vulcanalis DSM 16176
Subsystem of EMBL GEMs Alicyclobacillus vulcanalis DSM 16176, a genome-scale metabolic model of Alicyclobacillus vulcanalis DSM 16176. It holds 29 reactions and 20 genes.

1. Alcohol dehydrogenase (propanol) (ALCD3), EC 1.1.1.202
   Nicotinamide adenine dinucleotide + 1-Propanol <-> H+ + Nicotinamide adenine dinucleotide - reduced + Propanal  (cytosol)
   Genes: WP_076347458.1

2. Alcohol dehydrogenase (butanol) NADP depnedent (ALCD4y), EC 1.1.1, 1.1.1.-, 1.1.1.1
   Nicotinamide adenine dinucleotide phosphate + Butanol -> Butanal + H+ + Nicotinamide adenine dinucleotide phosphate - reduced  (cytosol)
   Genes: WP_076347458.1

3. Oxygen Independent coproporphyrinogen-III oxidase (CPPPGOAN2_1)
   2 S-Adenosyl-L-methionine + Coproporphyrinogen III + 2 Nicotinamide adenine dinucleotide phosphate - reduced + 2 Ferredoxin (oxidized form 4:2) -> 2 CO2 + 2 5'-Deoxyadenosine + 2 H+ + 2 L-Methionine + 2 Nicotinamide adenine dinucleotide phosphate + Protoporphyrinogen IX + 2 Ferredoxin (reduced form 4:2)  (cytosol)
   Genes: WP_076345408.1

4. Biomass reaction (Growth)
   0.000215957 10-Formyltetrahydrofolate + 0.497466 L-Alanine + 0.000215957 S-Adenosyl-L-methionine + 0.286451 L-Arginine + 0.233442 L-Asparagine + 0.233442 L-Aspartate + 52.4155 ATP + 0.00504062 Calcium + 0.00504062 Chloride + 0.000557809 Coenzyme A + 9.68419e-05 Co2+ + 0.129292 CTP + 0.000686609 Cu2+ + 0.0886878 L-Cysteine + 0.0253397 DATP + 0.0261638 DCTP + 0.0261638 DGTP + 0.0253397 DTTP + 0.000215957 Flavin adenine dinucleotide oxidized + 0.00650293 Fe2+ + 0.00756142 Fe3+ + 0.254849 L-Glutamine + 0.254849 L-Glutamate + 0.59329 Glycine + 0.208303 GTP + 47.0666 H2O + 0.0917461 L-Histidine + 0.281354 L-Isoleucine + 0.189029 Potassium + 0.436303 L-Leucine + 0.332324 L-Lysine + 0.148832 L-Methionine + 0.00840103 Magnesium + 0.000215957 5,10-Methylenetetrahydrofolate + 0.000669178 Mn2+ + 9.68419e-05 Menaquinol 8 + 0.00177318 Nicotinamide adenine dinucleotide + 0.000432883 Nicotinamide adenine dinucleotide phosphate + 0.179414 L-Phenylalanine + 0.214074 L-Proline + 0.000215957 Pyridoxal 5'-phosphate + 0.000215957 Riboflavin + 0.208977 L-Serine + 0.004201 Sulfate + 0.000215957 5,6,7,8-Tetrahydrofolate + 0.000215957 Thiamine diphosphate + 0.245675 L-Threonine + 0.0550478 L-Tryptophan + 0.133541 L-Tyrosine + 0.0968419 Undecaprenyl-diphospho-N-acetylmuramoyl-(N-acetylglucosamine)-L-ala-D-glu-meso-2,6-diaminopimeloyl-D-ala-D-ala + 0.139553 UTP + 0.409798 L-Valine + 0.000330231 Zinc -> 52.2462 ADP + 52.2462 H+ + 52.242 Phosphate + 0.749462 Diphosphate  (cytosol)

5. Cysteine transaminase irreversible (CYSTAi), EC 2.6.1.3
   L-Glutamate + Mercaptopyruvate -> 2-Oxoglutarate + L-Cysteine  (cytosol)

6. SCYSSL (SCYSSL_1)
   2 Reduced glutathione + S-Sulfo-L-cysteine <-> L-Cysteine + Oxidized glutathione + H+ + Sulfite  (cytosol)

7. O succinylhomoserine lyase  L cysteine (SHSL1_1)
   L-Cysteine + O-Succinyl-L-homoserine -> H+ + Succinate + L Cystathionine  (cytosol)
   Genes: WP_076346307.1

8. Cystathionine g lyase (CYSTGL_1)
   H2O + L Cystathionine -> 2-Oxobutanoate + L-Cysteine + Ammonium  (cytosol)
   Genes: WP_076346307.1

9. 3 hydroxyacyl CoA dehydratase  3 hydroxydodecanoyl CoA (ECOAH5_2)
   (S)-3-Hydroxydodecanoyl-CoA <-> H2O + Trans Dodec 2 enoyl CoA  (cytosol)
   Genes: WP_076345302.1 or WP_076345802.1

10. NAD(P)H-flavin oxidoreductase (FLDO), EC 1.5.1.39
   Reduced FMN + Nicotinamide adenine dinucleotide phosphate -> FMN + H+ + Nicotinamide adenine dinucleotide phosphate - reduced  (cytosol)

11. Glutathione peroxidase (GTHPe_1)
   Oxidized glutathione + 2 H2O <-> 2 Reduced glutathione + Hydrogen peroxide  (extracellular space)
   Genes: WP_084182642.1

12. 3 hydroxyacyl CoA dehydrogenase  acetoacetyl CoA (HACD1_2)
   Acetoacetyl-CoA + H+ + Nicotinamide adenine dinucleotide - reduced <-> Nicotinamide adenine dinucleotide + S 3 Hydroxybutyryl CoA  (cytosol)
   Genes: WP_076345326.1 or WP_076347780.1

13. 3 hydroxyacyl CoA dehydratase  3 hydroxybutanoyl CoA (ECOAH1_2)
   S 3 Hydroxybutyryl CoA <-> Crotonoyl-CoA + H2O  (cytosol)
   Genes: WP_076345302.1 or WP_076345802.1

14. IMP cyclohydrolase (ICH), EC 3.5.4.10
   5-Formamido-1-(5-phospho-D-ribosyl)imidazole-4-carboxamide -> H2O + IMP  (cytosol)
   Genes: WP_076348556.1

15. Acetohydroxy acid isomeroreductase (KARA1i), EC 1.1.1.86
   (S)-2-Acetolactate + H+ + Nicotinamide adenine dinucleotide phosphate - reduced -> (R)-2,3-Dihydroxy-3-methylbutanoate + Nicotinamide adenine dinucleotide phosphate  (cytosol)
   Genes: WP_076344581.1

16. 3-ketoacyl-CoA thiolase (KAT2), EC 2.3.1.9
   3-Oxohexanoyl-CoA + Coenzyme A -> Acetyl-CoA + Butanoyl-CoA  (cytosol)
   Genes: WP_076346696.1 or WP_076347057.1

17. Hydroxymethylglutaryl CoA synthase (ir) (HMGCOASi), EC 2.3.3.10
   Acetoacetyl-CoA + Acetyl-CoA + H2O -> Coenzyme A + H+ + Hydroxymethylglutaryl CoA  (cytosol)

18. 3-ketoacyl-CoA thiolase (KAT3), EC 2.3.1.9
   3-Oxooctanoyl-CoA + Coenzyme A -> Acetyl-CoA + Hexanoyl-CoA (n-C6:0CoA)  (cytosol)
   Genes: WP_076346696.1 or WP_076347057.1

19. 3-ketoacyl-CoA thiolase (KAT4), EC 2.3.1.9
   3-Oxodecanoyl-CoA + Coenzyme A -> Acetyl-CoA + Octanoyl-CoA (n-C8:0CoA)  (cytosol)
   Genes: WP_076346696.1 or WP_076347057.1

20. 3-ketoacyl-CoA thiolase (KAT5), EC 2.3.1.9
   3-Oxododecanoyl-CoA + Coenzyme A -> Acetyl-CoA + Decanoyl-CoA (n-C10:0CoA)  (cytosol)
   Genes: WP_076346696.1 or WP_076347057.1

21. 3-ketoacyl-CoA thiolase (KAT6), EC 2.3.1.9
   3-Oxotetradecanoyl-CoA + Coenzyme A -> Acetyl-CoA + Dodecanoyl-CoA (n-C12:0CoA)  (cytosol)
   Genes: WP_076346696.1 or WP_076347057.1

22. 3-ketoacyl-CoA thiolase (KAT7), EC 2.3.1.9
   3-Oxohexadecanoyl-CoA + Coenzyme A -> Acetyl-CoA + Tetradecanoyl-CoA (n-C14:0CoA)  (cytosol)
   Genes: WP_076346696.1 or WP_076347057.1

23. Methylmalonate semialdehyde dehydrogenase (MMSAD1_1)
   Coenzyme A + Nicotinamide adenine dinucleotide + 2R 2 Methyl 3 oxopropanoate -> CO2 + Nicotinamide adenine dinucleotide - reduced + Propanoyl-CoA  (cytosol)
   Genes: WP_076348136.1

24. Nicotinate phosphoribosyltransferase (NCTPPRT)
   Nicotinate D-ribonucleotide + Diphosphate <-> H+ + Nicotinate + 5-Phospho-alpha-D-ribose 1-diphosphate  (cytosol)
   Genes: WP_076346145.1

25. OP4ENH3, EC 4.2.1.80
   H2O + 2-Oxopent-4-enoate -> 4-Hydroxy-2-oxopentanoate  (cytosol)
   Genes: WP_076347730.1

26. HOPNTAL3, EC 4.1.3.39
   4-Hydroxy-2-oxopentanoate -> Acetaldehyde + Pyruvate  (cytosol)
   Genes: WP_076347734.1

27. Phosphoglycerate kinase (PGK_1)
   3-Phospho-D-glyceroyl phosphate + ADP <-> 3-Phospho-D-glycerate + ATP  (cytosol)
   Genes: WP_076347331.1

28. Phosphoglycerate mutase (PGM_1), EC 5.4.2.12
   3-Phospho-D-glycerate <-> D-Glycerate 2-phosphate  (cytosol)
   Genes: WP_076344871.1 or WP_076347335.1

29. Succinyldiaminopimelate transaminase (SDPTAi), EC 2.6.1.17
   L-Glutamate + N-Succinyl-2-L-amino-6-oxoheptanedioate -> 2-Oxoglutarate + N-Succinyl-LL-2,6-diaminoheptanedioate  (cytosol)
   Genes: WP_076347911.1

Genes: WP_076347458.1, WP_076345408.1, WP_076346307.1, WP_076345302.1, WP_076345802.1, WP_084182642.1, WP_076345326.1, WP_076347780.1, WP_076347734.1, WP_076348556.1, WP_076344581.1, WP_076346696.1, WP_076347057.1, WP_076348136.1, WP_076346145.1, WP_076347730.1, WP_076347331.1, WP_076344871.1, WP_076347335.1, WP_076347911.1